# Arabinogalactan biosynthesis - Mycobacterium - Nocardia mangyaensis
KEGG pathway nsl00572
Organism: Nocardia mangyaensis (Prokaryotes > Bacteria > Actinomycetota > Nocardia)
Projected from a reference pathway through KEGG orthologs, so not all of it need apply to this organism.
Class: Metabolism > Glycan biosynthesis and metabolism

Just like lipoarabinomannan (map00571), arabinogalactan (AG) is a major heteropolysaccharide found on the mycobacterium cell wall. AG consists of a linear galactan chain of galactofuranosyl (Galf) residues covalently connected to peptidoglycan (PG), with branches of three similar arabinan chains comprising arabinofuranosyl (Araf) residues. The non-reducing ends of arabinans are often covalently attached to the long fatty acids of mycolic acids. Thus, the covalently linked network of PG and mycolylated AG, termed the mycolyl-arabinogalactan-peptidoglycan (mAGP) complex, forms an exceptionally robust cell wall and provides a permeability barrier to antibiotics.

Galactofuranan biosynthesis, decaprenyl phosphate + UDP-GlcNAc (+ dTDP-Rha/UDP-Galf) => GL-5 (module M00888, complete in this genome)
Step 1: Decaprenol phosphate + UDP-N-acetyl-D-glucosamine => GlcNAc-pyrophosphoryldecaprenol. UDP-N-acetyl-D-glucosamine + Decaprenol phosphate <=> UMP + GlcNAc-pyrophosphoryldecaprenol (R12075, EC 2.7.8.35). Catalysed by UDP-GlcNAc:undecaprenyl-phosphate/decaprenyl-phosphate GlcNAc-1-phosphate transferase: BOX37_05310.
Step 2: GlcNAc-pyrophosphoryldecaprenol + dTDP-L-rhamnose => Rhamnosyl-N-acetyl-glucosaminyl-decaprenyl diphosphate. dTDP-L-rhamnose + GlcNAc-pyrophosphoryldecaprenol <=> dTDP + Rhamnosyl-N-acetyl-glucosaminyl-decaprenyl diphosphate (R12077, EC 2.4.1.289). Catalysed by N-acetylglucosaminyl-diphospho-decaprenol L-rhamnosyltransferase: BOX37_24720.
Step 3: Rhamnosyl-N-acetyl-glucosaminyl-decaprenyl diphosphate + UDP-alpha-D-galactofuranose => Glycolipid 3. UDP-alpha-D-galactofuranose + Rhamnosyl-N-acetyl-glucosaminyl-decaprenyl diphosphate <=> UDP + Glycolipid 3 (R12078, EC 2.4.1.287). Catalysed by rhamnopyranosyl-N-acetylglucosaminyl-diphospho-decaprenol beta-1,3/1,4-galactofuranosyltransferase: BOX37_00970.
Step 4: Glycolipid 3 => Glycolipid 4. UDP-alpha-D-galactofuranose + Glycolipid 3 <=> UDP + Glycolipid 4 (R12079, EC 2.4.1.287). Catalysed by rhamnopyranosyl-N-acetylglucosaminyl-diphospho-decaprenol beta-1,3/1,4-galactofuranosyltransferase: BOX37_00970.
Step 5: Glycolipid 4 => Glycolipid 5. UDP-alpha-D-galactofuranose + Glycolipid 4 <=> UDP + Glycolipid 5 (R12080, EC 2.4.1.288). Catalysed by galactofuranosylgalactofuranosylrhamnosyl-N-acetylglucosaminyl-diphospho-decaprenol beta-1,5/1,6-galactofuranosyltransferase: BOX37_00715, BOX37_00955.

Further reactions
  AGP + Trehalose monomycolate => mAGP. Trehalose monomycolate + AGP <=> alpha,alpha-Trehalose + mAGP (R13278, EC 2.3.1.-). Catalysed by diacylglycerol O-acyltransferase / trehalose O-mycolyltransferase / mycolyltransferase Ag85: BOX37_00735, BOX37_00740, BOX37_00745, BOX37_08785.

Other genes on the map
  BOX37_00860: hypothetical protein [K13686; EC 2.4.2.46]
  BOX37_00730: hypothetical protein [K13687; EC 2.4.2.-]
  BOX37_20275: hypothetical protein [K16647; EC 2.4.2.47]
  BOX37_00840: arabinosyltransferase [K11386; EC 2.4.2.-]
  BOX37_24710: LytR family transcriptional regulator [K27775]

Modules complete in this genome
  Galactofuranan biosynthesis, decaprenyl phosphate + UDP-GlcNAc (+ dTDP-Rha/UDP-Galf) => GL-5 (M00888)
